# Coenzyme metabolism > thiamine pyrophosphate biosynthesis > hydroxymethylpyrimidine diphosphate biosynthesis > thiamine monophosphate phosphatase (Th2)

Organism: Eragrostis curvula
Source: MapMan bin assignment (PLAZA 5.0)

Genes assigned to this bin (1):
- EJB05_47573

Identifier: 7.2.1.3
Parent bin: Coenzyme metabolism > thiamine pyrophosphate biosynthesis > hydroxymethylpyrimidine diphosphate biosynthesis
